# IgSF CAM signaling - Kwoniella dejecticola
KEGG pathway kdj04517
Organism: Kwoniella dejecticola (Eukaryotes > Fungi > Basidiomycetes > Tremellomycetes)
The steps and any description are KEGG's general ones. This genome's genes are matched to them by orthology.

[Interactions and regulation (reference wiring, genes placed by orthology)]
I303_106620 activates I303_100835 and I303_101130/I303_107593.
The complex of I303_102162/I303_105710 + I303_106620 activates I303_100126.
I303_102487 inhibits I303_107403.
I303_107403 activates I303_101130/I303_107593.
I303_102162/I303_105710 indirectly activates I303_104619 group (I303_104619, I303_106961, I303_102176, I303_106467, I303_107531, I303_107286, I303_105783).
I303_104619 group activates I303_100126.
I303_105968/I303_101130/I303_107593 indirectly activates I303_102487.
I303_100995 indirectly activates I303_102918 and I303_108223/I303_108140.

[Genes]
I303_100995 (28964698): (RefSeq) uncharacterized protein [K02677; EC 2.7.11.13]
I303_103987 (28967703): (RefSeq) uncharacterized protein [K03083; EC 2.7.11.26]
I303_102703 (28966417): Ras-related protein Rap-1A [K04353]
I303_108223 (28971150): (RefSeq) mitogen-activated protein kinase CPK1 [K04371; EC 2.7.11.24]
I303_108140 (28971233): (RefSeq) uncharacterized protein [K04371; EC 2.7.11.24]
I303_101130 (28964835): Ras-related C3 botulinum toxin substrate 1 [K04392]
I303_107593 (28971302): Ras-related C3 botulinum toxin substrate 1 [K04392]
I303_100835 (28964536): cell division control protein 42 [K04393]
I303_106620 (28971820): (RefSeq) uncharacterized protein [K04409; EC 2.7.11.1]
I303_102918 (28966637): (RefSeq) mitogen-activated protein kinase HOG1 [K04441; EC 2.7.11.24]
I303_105968 (28969687): Ras homolog gene family, member A [K04513]
I303_100126 (28963825): actin beta/gamma 1 [K05692]
I303_104619 (28968102): actin related protein 2/3 complex, subunit 5 [K05754]
I303_106961 (28970061): actin related protein 2/3 complex, subunit 4 [K05755]
I303_102176 (28965383): actin related protein 2/3 complex, subunit 3 [K05756]
I303_106467 (28971974): actin related protein 2/3 complex, subunit 1A/1B [K05757]
I303_105783 (28969504): actin related protein 2/3 complex, subunit 2 [K05758]
I303_102487 (28966200): paxillin [K05760]
I303_103142 (28966862): (RefSeq) uncharacterized protein [K06276; EC 2.7.11.1]
I303_103653 (28967373): tubulin alpha [K07374]
I303_101203 (28964908): tubulin beta [K07375]
I303_107403 (28970506): ADP-ribosylation factor 6 [K07941]
I303_102925 (28966644): myosin heavy chain 9/10/11/14 [K10352]
I303_106430 (28972010): dynein light chain LC8-type [K10418]
I303_105883 (28969604): myosin regulatory light chain 12 [K12757]
I303_107286 (28970388): actin-related protein 2 [K17260]
I303_107531 (28970635): actin-related protein 3 [K18584]
I303_102162 (28965397): neural Wiskott-Aldrich syndrome protein [K23612]
I303_105710 (28969430): neural Wiskott-Aldrich syndrome protein [K23612]
